phospholipid desaturation

Organism: Spirodela polyrhiza
Source: SpirodelaCyc enzyme list, placed on PMN pathways by enzyme name (computationally predicted pathway/genome database)

Identifier: PWY-762
Synonyms: fatty acid desaturation; polyunsaturated phospholipid biosynthesis
Pathway class: Phospholipid Biosynthesis
Evidence in the reference record: experimental
References: PMID 10677432

Summary (from the reference record of this pathway):
Fatty acids constitute a major component of plant membranes in the form of glycerolipids, mainly phosphoglycerolipids and glycosylglycerolipids. The majority of them have C16 or C18 carbon chains and are attached to the sn-1 and sn-2 positions of the glycerol backbone. In Arabidopsis, the major fatty acids are C16:0, C16:1, C16:2, C16:3, C18:1, C18:2, and C18:3. Unsaturated fatty acids are significant to membrane functions such as photosynthesis and cold tolerance. C16:3 and C18:3 together make up more than 90% of the fatty acid content of monogalactosyldiacylglycerol (MGDG), a major glycosylglycerolipid of leaf chloroplast membranes. C18:1 is desaturated from C18:0 in the form of stearoyl-ACP (oleate biosynthesis I (plants)) and is subsequently incorporated into glycerolipids. The rest of the unsaturated fatty acids, C16:1, C16:2, C16:3, C18:2 and C18:3, on the other hand, are desaturated from C16:0 or C18:1 after C16:0 and C18:1 are incorporated into glycerolipids. These latter desaturation processes are catalyzed by membrane-bound fatty acid desaturases, and occur in chloroplasts and ER. Fatty acid desaturation is best studied in Arabidopsis using desaturase mutants. The desaturation of phosphatidylglycerol occurs in the chloroplast, and the desaturation of phosphatidylcholine occurs in the ER. Note that desaturation occurs on both sn-1 and sn-2 acyl chains, and that the order of the desaturation steps on one chain versus the other is not known. Here, all the possible steps are presented.

Reaction steps:
1. 1-oleoyl-2-oleoyl-phosphatidylcholine + dioxygen + 2 ferrocytochrome b5 + 2 H+ => 1-linoleoyl-2-oleoyl-phosphatidylcholine + 2 H2O + 2 ferricytochrome b5 (EC 1.14.19.22; RXN-8320)
   no enzyme is linked to this step in the database
2. 1-linoleoyl-2-oleoyl-phosphatidylcholine + dioxygen + 2 ferrocytochrome b5 + 2 H+ => 1-α-linolenoyl-2-oleoyl-phosphatidylcholine + 2 H2O + 2 ferricytochrome b5 (EC 1.14.19.25; RXN-8321)
   no enzyme is linked to this step in the database
3. 1-α-linolenoyl-2-oleoyl-phosphatidylcholine + dioxygen + 2 ferrocytochrome b5 + 2 H+ => 1-α-linolenoyl-2-linoleoyl-phosphatidylcholine + 2 H2O + 2 ferricytochrome b5 (EC 1.14.19.22; RXN-8330)
   no enzyme is linked to this step in the database
4. 1-oleoyl-2-oleoyl-phosphatidylcholine + dioxygen + 2 ferrocytochrome b5 + 2 H+ => 1-oleoyl-2-linoleoyl-phosphatidylcholine + 2 H2O + 2 ferricytochrome b5 (EC 1.14.19.22; RXN-8327)
   no enzyme is linked to this step in the database
5. 1-oleoyl-2-linoleoyl-phosphatidylcholine + dioxygen + 2 ferrocytochrome b5 + 2 H+ => 1-linoleoyl-2-linoleoyl-phosphatidylcholine + 2 H2O + 2 ferricytochrome b5 (EC 1.14.19.22; RXN-8322)
   no enzyme is linked to this step in the database
6. 1-linoleoyl-2-linoleoyl-phosphatidylcholine + dioxygen + 2 ferrocytochrome b5 + 2 H+ => 1-α-linolenoyl-2-linoleoyl-phosphatidylcholine + 2 H2O + 2 ferricytochrome b5 (EC 1.14.19.25; RXN-8323)
   no enzyme is linked to this step in the database
7. 1-α-linolenoyl-2-linoleoyl-phosphatidylcholine + dioxygen + 2 ferrocytochrome b5 + 2 H+ => 1-α-linolenoyl-2-α-linolenoyl-phosphatidylcholine + 2 H2O + 2 ferricytochrome b5 (EC 1.14.19.25; RXN-8331)
   no enzyme is linked to this step in the database
   follows step 3
8. 1-oleoyl-2-linoleoyl-phosphatidylcholine + dioxygen + 2 ferrocytochrome b5 + 2 H+ => 1-oleoyl-2-α-linolenoyl-phosphatidylcholine + 2 H2O + 2 ferricytochrome b5 (EC 1.14.19.25; RXN-8326)
   no enzyme is linked to this step in the database
   follows step 4
9. 1-oleoyl-2-α-linolenoyl-phosphatidylcholine + dioxygen + 2 ferrocytochrome b5 + 2 H+ => 1-linoleoyl-2-α-linolenoyl-phosphatidylcholine + 2 H2O + 2 ferricytochrome b5 (EC 1.14.19.22; RXN-8324)
   no enzyme is linked to this step in the database
10. 1-linoleoyl-2-oleoyl-phosphatidylcholine + dioxygen + 2 ferrocytochrome b5 + 2 H+ => 1-linoleoyl-2-linoleoyl-phosphatidylcholine + 2 H2O + 2 ferricytochrome b5 (EC 1.14.19.22; RXN-8328)
   no enzyme is linked to this step in the database
   follows step 1
11. 1-linoleoyl-2-linoleoyl-phosphatidylcholine + dioxygen + 2 ferrocytochrome b5 + 2 H+ => 1-linoleoyl-2-α-linolenoyl-phosphatidylcholine + 2 H2O + 2 ferricytochrome b5 (EC 1.14.19.25; RXN-8329)
   no enzyme is linked to this step in the database
   follows step 5
12. 1-linoleoyl-2-α-linolenoyl-phosphatidylcholine + dioxygen + 2 ferrocytochrome b5 + 2 H+ => 1-α-linolenoyl-2-α-linolenoyl-phosphatidylcholine + 2 H2O + 2 ferricytochrome b5 (EC 1.14.19.25; RXN-8325)
   no enzyme is linked to this step in the database
   follows step 9
13. 1-oleoyl-2-palmitoyl-phosphatidylglycerol + dioxygen + 2 reduced ferredoxin [iron-sulfur] cluster + 2 H+ => 1-linoleoyl-2-palmitoyl-phosphatidylglycerol + 2 H2O + 2 oxidized ferredoxin [iron-sulfur] cluster (EC 1.14.19.23; RXN-8316)
   enzyme: 1-18:1-2-16:0-phosphatidylglycerol desaturase, encoded by SPIPO8G0007600
14. 1-linoleoyl-2-palmitoyl-phosphatidylglycerol + dioxygen + 2 reduced ferredoxin [iron-sulfur] cluster + 2 H+ => 1-α-linolenoyl-2-palmitoyl-phosphatidylglycerol + 2 H2O + 2 oxidized ferredoxin [iron-sulfur] cluster (EC 1.14.19.35; RXN-8317)
   enzyme: 1-18:2-2-16:0-phosphatidylglycerol desaturase, encoded by SPIPO8G0007600
15. 1-α-linolenoyl-2-palmitoyl-phosphatidylglycerol + dioxygen + 2 reduced ferredoxin [iron-sulfur] cluster + 2 H+ => 1-α-linolenoyl-2-(3E)-hexadecenoyl-phosphatidylglycerol + 2 H2O + 2 oxidized ferredoxin [iron-sulfur] cluster (EC 1.14.19.43; RXN-8319)
   enzyme: 1-18:3-2-16:0-phosphatidylglycerol desaturase, encoded by SPIPO8G0007600
16. 1-oleoyl-2-palmitoyl-phosphatidylglycerol + dioxygen + 2 reduced ferredoxin [iron-sulfur] cluster + 2 H+ => 1-oleoyl-2-(3E)-hexadecenoyl-phosphatidylglycerol + 2 H2O + 2 oxidized ferredoxin [iron-sulfur] cluster (EC 1.14.19.43; RXN-1725)
   enzyme: 1-18:1-2-16:0-phosphatidylglycerol desaturase, encoded by SPIPO8G0007600
17. 1-oleoyl-2-(3E)-hexadecenoyl-phosphatidylglycerol + dioxygen + 2 reduced ferredoxin [iron-sulfur] cluster + 2 H+ => 1-linoleoyl-2-(3E)-hexadecenoyl-phosphatidylglycerol + 2 H2O + 2 oxidized ferredoxin [iron-sulfur] cluster (EC 1.14.19.23; RXN-1726)
   no enzyme is linked to this step in the database
18. 1-linoleoyl-2-palmitoyl-phosphatidylglycerol + dioxygen + 2 reduced ferredoxin [iron-sulfur] cluster + 2 H+ => 1-linoleoyl-2-(3E)-hexadecenoyl-phosphatidylglycerol + 2 H2O + 2 oxidized ferredoxin [iron-sulfur] cluster (EC 1.14.19.43; RXN-8318)
   enzyme: 1-18:2-2-16:0-phosphatidylglycerol desaturase, encoded by SPIPO8G0007600
   follows step 13
19. 1-linoleoyl-2-(3E)-hexadecenoyl-phosphatidylglycerol + dioxygen + 2 reduced ferredoxin [iron-sulfur] cluster + 2 H+ => 1-α-linolenoyl-2-(3E)-hexadecenoyl-phosphatidylglycerol + 2 H2O + 2 oxidized ferredoxin [iron-sulfur] cluster (EC 1.14.19.35; RXN-1727)
   no enzyme is linked to this step in the database
   follows step 17
20. 1-palmitoyl-2-oleoyl-phosphatidylcholine + dioxygen + 2 ferrocytochrome b5 + 2 H+ => 1-palmitoyl-2-linoleoyl-phosphatidylcholine + 2 H2O + 2 ferricytochrome b5 (EC 1.14.19.22; RXN-8360)
   no enzyme is linked to this step in the database
21. 1-palmitoyl-2-linoleoyl-phosphatidylcholine + dioxygen + 2 ferrocytochrome b5 + 2 H+ => 1-palmitoyl-2-α-linolenoyl-phosphatidylcholine + 2 H2O + 2 ferricytochrome b5 (EC 1.14.19.25; RXN-8361)
   no enzyme is linked to this step in the database

Genes (1): SPIPO8G0007600
